S-adenosyl-L-methionine biosynthesis in Araneus ventricosus

Class: Amino-acid biosynthesis. Proteins placed by automatic annotation (unreviewed entries).

Sub-pathway: S-adenosyl-L-methionine from L-methionine
Step 1 of 1: methionine adenosyltransferase (EC 2.5.1.6). Genes: MAT2A (AVEN_240494_1, A0A4Y2HLW4), Mat2a (AVEN_260862_1, A0A4Y2M266)
  L-methionine + ATP + H2O = S-adenosyl-L-methionine + phosphate + diphosphate [RHEA:21080]

Not placed at a step:
Other members. Genes: mat2b_1 (AVEN_88277_1, A0A4Y2ELA4), mat2b_0 (AVEN_88280_1, A0A4Y2EPZ2)
